Organism: Rhodococcus coprophilus. Proteins placed by automatic annotation (unreviewed entries).

Member: ribonucleoside-diphosphate reductase (EC 1.17.4.1). Genes: nrdE_2 (NCTC10994_04035, A0A2X4UIF6), nrdF (NCTC10994_04036, A0A2X4XQ30)
  a 2'-deoxyribonucleoside 5'-diphosphate + [thioredoxin]-disulfide + H2O = a ribonucleoside 5'-diphosphate + [thioredoxin]-dithiol [RHEA:23252]

Pathway: DNA replication (genetic information processing) in Rhodococcus coprophilus.
